A KEGG organism pathway
Organism: Mesobacillus jeotgali (Prokaryotes > Bacteria > Bacilli > Mesobacillus)
Derived from the reference map by orthology, which does not show that the pathway is active here.

Reactions:
Acarbose => Acarbose 7IV-phosphate. ATP + Acarbose <=> ADP + Acarbose 7IV-phosphate (R11184, EC 2.7.1.187). Catalysed by acarbose 7IV-phosphotransferase: FOF60_11795.

Name of this pathway: Acarbose and validamycin biosynthesis - Mesobacillus jeotgali
KEGG pathway mjo00525
Class: Metabolism > Biosynthesis of other secondary metabolites
